Organism: Marivivens niveibacter. Proteins placed by automatic annotation (unreviewed entries).

Sub-pathway: S-methyl-5-thio-alpha-D-ribose 1-phosphate from S-methyl-5'-thioadenosine (phosphorylase route)
Step 1 of 1: S-methyl-5'-thioadenosine phosphorylase (EC 2.4.2.28). Genes: mtnP (BVC71_00240, A0A251X0S3)
  S-methyl-5'-thioadenosine + phosphate = 5-(methylsulfanyl)-alpha-D-ribose 1-phosphate + adenine [RHEA:11852]

Pathway: L-methionine biosynthesis via salvage pathway (amino-acid biosynthesis) in Marivivens niveibacter.
